UMP biosynthesis via de novo pathway in Jonquetella anthropi DSM 22815

Class: Pyrimidine metabolism. Proteins placed by automatic annotation (unreviewed entries).

Sub-pathway: (S)-dihydroorotate from bicarbonate
Step 3 of 3: dihydroorotase (EC 3.5.2.3). Genes: pyrC (JonanDRAFT_0452, H0UJJ4)
  (S)-dihydroorotate + H2O = N-carbamoyl-L-aspartate + H(+) [RHEA:24296]

Sub-pathway: UMP from orotate
Step 1 of 2: orotate phosphoribosyltransferase (EC 2.4.2.10). Genes: pyrE (JonanDRAFT_0457, H0UJJ9)
  orotidine 5'-phosphate + diphosphate = orotate + 5-phospho-alpha-D-ribose 1-diphosphate [RHEA:10380]
Step 2 of 2: orotidine-5'-phosphate decarboxylase (EC 4.1.1.23). Genes: pyrF (JonanDRAFT_0456, H0UJJ8)
  orotidine 5'-phosphate + H(+) = UMP + CO2 [RHEA:11596]

Not placed at a step:
Member. Genes: pyrD (JonanDRAFT_0455, H0UJJ7)
  (S)-dihydroorotate + A = orotate + AH2 [RHEA:18073]
Other members. Genes: JonanDRAFT_0951 (H0UKW5), JonanDRAFT_1163 (H0ULH0)
